# Ccnyl1
Organism: Rattus norvegicus (translated from human by orthology)
Evidence: text mining, prediction, high-throughput screens or automatic expansion of pathway diagrams; not curated as such by hand
Identifier: F1M4U0

Text-mined or predicted regulation:
1. Transcription factors without a cited paper, each regulates transcription of Ccnyl1: A0A8I5ZMQ8, Egr1, Ets1, Fos, Foxa1, Gata3, Hnf4a, Mitf, Prdm14, Tfap2c [PAZAR, DoRothEA confidence D]; Sp4 [ReMap, DoRothEA confidence D]